A KEGG organism pathway
Organism: Rhodovulum sp. P5 (Prokaryotes > Bacteria > Alphaproteobacteria > Rhodovulum)
Derived from the reference map by orthology, which does not show that the pathway is active here.

Reaction sequence 1
Step 1: D-Fructose 6-phosphate <=> D-Mannose 6-phosphate. D-Mannose 6-phosphate <=> D-Fructose 6-phosphate (R00772, EC 5.3.1.8). Catalysed by mannose-1-phosphate guanylyltransferase / mannose-6-phosphate isomerase: RGUI_4229.
Step 2: D-Mannose 6-phosphate <=> D-Mannose 1-phosphate (R01818, EC 5.4.2.8). Catalysed by phosphomannomutase: RGUI_2685.
Step 3: D-Mannose 1-phosphate => GDP-mannose. GTP + D-Mannose 1-phosphate <=> Diphosphate + GDP-mannose (R00885, EC 2.7.7.13). Catalysed by mannose-1-phosphate guanylyltransferase / mannose-6-phosphate isomerase: RGUI_4229.

Further reactions
  D-Fructose => D-Fructose 6-phosphate. ATP + D-Fructose <=> ADP + D-Fructose 6-phosphate (R00760, EC 2.7.1.4). Catalysed by fructokinase: RGUI_1189.
  D-Fructose 6-phosphate => D-Fructose 1,6-bisphosphate. ATP + D-Fructose 6-phosphate <=> ADP + D-Fructose 1,6-bisphosphate (R00756, EC 2.7.1.11). Catalysed by 6-phosphofructokinase 2: RGUI_0563.
  D-Fructose 1,6-bisphosphate => D-Fructose 6-phosphate. D-Fructose 1,6-bisphosphate + H2O <=> D-Fructose 6-phosphate + Orthophosphate (R00762, EC 3.1.3.11). Catalysed by fructose-1,6-bisphosphatase I: RGUI_3500; fructose-1,6-bisphosphatase II / sedoheptulose-1,7-bisphosphatase: RGUI_1726.
  D-Fructose 1,6-bisphosphate <=> D-Glyceraldehyde 3-phosphate. D-Fructose 1,6-bisphosphate <=> Glycerone phosphate + D-Glyceraldehyde 3-phosphate (R01068, EC 4.1.2.13). Catalysed by fructose-bisphosphate aldolase, class II: RGUI_3495.
  D-Glyceraldehyde 3-phosphate <=> Glycerone phosphate (R01015, EC 5.3.1.1). Catalysed by triosephosphate isomerase (TIM): RGUI_3307.
  D-Fructose 1-phosphate <=> Glycerone phosphate + D-Glyceraldehyde (R02568, EC 4.1.2.13). Catalysed by fructose-bisphosphate aldolase, class II: RGUI_3495.
  D-Mannose => D-Mannose 6-phosphate. Protein N(pi)-phospho-L-histidine + D-Mannose <=> Protein histidine + D-Mannose 6-phosphate (R02630, EC 2.7.1.191). Catalysed by mannose PTS system EIIA component: RGUI_2895.
  2-(alpha-D-Mannosyl)-3-phosphoglycerate => 2-O-(alpha-D-Mannosyl)-D-glycerate. 2-(alpha-D-Mannosyl)-3-phosphoglycerate + H2O <=> 2-O-(alpha-D-Mannosyl)-D-glycerate + Orthophosphate (R05790, EC 3.1.3.70). Catalysed by mannosyl-3-phosphoglycerate phosphatase: RGUI_0582.
  2,4-Diketo-3-deoxy-L-fuconate => (S)-Lactate. 2,4-Diketo-3-deoxy-L-fuconate + H2O <=> (S)-Lactate + Pyruvate (R10691, EC 3.7.1.26). Catalysed by 2,4-didehydro-3-deoxy-L-rhamnonate hydrolase: RGUI_3949.
  D-Sorbitol <=> D-Fructose. D-Sorbitol + NAD+ <=> D-Fructose + NADH + H+ (R00875, EC 1.1.1.-). Catalysed by galactitol 2-dehydrogenase / sorbitol dehydrogenase: RGUI_0089.
  L-Fuculose 1-phosphate => (S)-Lactaldehyde + Glycerone phosphate. L-Fuculose 1-phosphate <=> Glycerone phosphate + (S)-Lactaldehyde (R02262, EC 4.1.2.17). Catalysed by L-fuculose-phosphate aldolase: RGUI_1432.
  2-Dehydro-3-deoxy-L-fuconate => 2,4-Diketo-3-deoxy-L-fuconate. 2-Dehydro-3-deoxy-L-fuconate + NAD+ <=> 2,4-Diketo-3-deoxy-L-fuconate + NADH + H+ (R10690, EC 1.1.1.434). Catalysed by 2-dehydro-3-deoxy-L-fuconate 4-dehydrogenase: RGUI_3941.
  Mannitol <=> D-Fructose. Mannitol + NAD+ <=> D-Fructose + NADH + H+ (R00868, EC 1.1.1.67). Catalysed by mannitol 2-dehydrogenase: RGUI_0088.

Name of this pathway: Fructose and mannose metabolism - Rhodovulum sp. P5
KEGG pathway rhc00051
Class: Metabolism > Carbohydrate metabolism

Modules complete in this genome
  GDP-Man biosynthesis, Fru-6P => GDP-Man (M01000)
